MapMan bin: Protein modification > phosphorylation > TKL protein kinase superfamily > protein kinase (PERK)
Species: Schrenkiella parvula
Database: MapMan bin assignment (PLAZA 5.0)
Identifier: 18.4.1.22
Parent bin: Protein modification > phosphorylation > TKL protein kinase superfamily

Genes assigned to this bin (13):
Sp3g22180 Sp5g25530 Sp1g38820 Sp3g22330 Sp5g23790 Sp1g22510 Sp7g30480 Sp7g32240 Sp1g36160 Sp7g03500 Sp3g16900 Sp1g20980 Sp1g09300
